L-serine biosynthesis in Cognatishimia activa

Class: Amino-acid biosynthesis. Proteins placed by automatic annotation (unreviewed entries).

Sub-pathway: L-serine from 3-phospho-D-glycerate
Step 1 of 3: phosphoglycerate dehydrogenase (EC 1.1.1.95); 2-oxoglutarate reductase (EC 1.1.1.399). Genes: serA (TA5114_00226, A0A0P1ILE0)
  (2R)-3-phosphoglycerate + NAD(+) = 3-phosphooxypyruvate + NADH + H(+) [RHEA:12641]
  (R)-2-hydroxyglutarate + NAD(+) = 2-oxoglutarate + NADH + H(+) [RHEA:49612]
Step 2 of 3: phosphoserine transaminase (EC 2.6.1.52). Genes: serC (TA5114_00227, A0A0P1ILK2)
  O-phospho-L-serine + 2-oxoglutarate = 3-phosphooxypyruvate + L-glutamate [RHEA:14329]
Step 3 of 3: phosphoserine phosphatase (EC 3.1.3.3). Genes: serB (TA5114_00228, A0A0P1ILG3)
  O-phospho-L-serine + H2O = L-serine + phosphate [RHEA:21208]
  O-phospho-D-serine + H2O = D-serine + phosphate [RHEA:24873]
